Organism: Cupriavidus pauculus. Proteins placed by automatic annotation (unreviewed entries).

Sub-pathway: pyridoxine 5'-phosphate from D-erythrose 4-phosphate
Step 3 of 5: phosphoserine transaminase (EC 2.6.1.52). Genes: serC (CYJ10_04575, A0A2N5CK29), serC (FOB72_01835, A0A5P2GZG6)
  O-phospho-L-serine + 2-oxoglutarate = 3-phosphooxypyruvate + L-glutamate [RHEA:14329]
  4-(phosphooxy)-L-threonine + 2-oxoglutarate = (R)-3-hydroxy-2-oxo-4-phosphooxybutanoate + L-glutamate [RHEA:16573]
Step 3 of 5: phosphoserine transaminase (EC 2.6.1.52). Genes: serC (EHF44_02050, A0A3G8GVQ7)
  4-(phosphooxy)-L-threonine + 2-oxoglutarate = (R)-3-hydroxy-2-oxo-4-phosphooxybutanoate + L-glutamate [RHEA:16573]
  O-phospho-L-serine + 2-oxoglutarate = 3-phosphooxypyruvate + L-glutamate [RHEA:14329]
Step 4 of 5: 4-hydroxythreonine-4-phosphate dehydrogenase (EC 1.1.1.262). Genes: pdxA (CYJ10_03325, A0A2N5CJD2), pdxA (EHF44_03195, A0A3G8GX37), pdxA (FOB72_12295, A0A5P2H5X5)
  4-(phosphooxy)-L-threonine + NAD(+) = 3-amino-2-oxopropyl phosphate + CO2 + NADH [RHEA:32275]
Step 5 of 5: pyridoxine 5'-phosphate synthase (EC 2.6.99.2). Genes: pdxJ (CYJ10_19560, A0A2N5C9S0), pdxJ (EHF44_11290, A0A3G8H1B0), pdxJ (FOB72_02930, A0A5P2GZK9)
  3-amino-2-oxopropyl phosphate + 1-deoxy-D-xylulose 5-phosphate = pyridoxine 5'-phosphate + phosphate + 2 H2O + H(+) [RHEA:15265]

Pathway: pyridoxine 5'-phosphate biosynthesis (cofactor biosynthesis) in Cupriavidus pauculus.
